A KEGG organism pathway
Organism: Tamlana sp. s12 (Prokaryotes > Bacteria > Bacteroidota > Tamlana)
Genes are placed on KEGG's reference pathway by orthology. The organism may not use every step.

## Reaction sequence 1
Step 1: L-Aspartate => 4-Phospho-L-aspartate. ATP + L-Aspartate <=> ADP + 4-Phospho-L-aspartate (R00480, EC 2.7.2.4). Catalysed by aspartate kinase: JJL45_00950, JJL45_01430; bifunctional aspartokinase / homoserine dehydrogenase 1: thrA (JJL45_00190), thrA (JJL45_11160).
Step 2: 4-Phospho-L-aspartate => L-Aspartate 4-semialdehyde. L-Aspartate 4-semialdehyde + Orthophosphate + NADP+ <=> 4-Phospho-L-aspartate + NADPH + H+ (R02291, EC 1.2.1.11). Catalysed by aspartate-semialdehyde dehydrogenase: JJL45_02815.
Step 3: L-Aspartate 4-semialdehyde => (2S,4S)-4-Hydroxy-2,3,4,5-tetrahydrodipicolinate. L-Aspartate 4-semialdehyde + Pyruvate <=> (2S,4S)-4-Hydroxy-2,3,4,5-tetrahydrodipicolinate + H2O (R10147, EC 4.3.3.7). Catalysed by 4-hydroxy-tetrahydrodipicolinate synthase: JJL45_13020.
Step 4: (2S,4S)-4-Hydroxy-2,3,4,5-tetrahydrodipicolinate => 2,3,4,5-Tetrahydrodipicolinate. 2,3,4,5-Tetrahydrodipicolinate + NAD+ + H2O <=> (2S,4S)-4-Hydroxy-2,3,4,5-tetrahydrodipicolinate + NADH + H+ (R04198, EC 1.17.1.8). Catalysed by 4-hydroxy-tetrahydrodipicolinate reductase: dapB (JJL45_06100). Alternatively: 2,3,4,5-Tetrahydrodipicolinate + NADP+ + H2O <=> (2S,4S)-4-Hydroxy-2,3,4,5-tetrahydrodipicolinate + NADPH + H+ (R04199, EC 1.17.1.8). Catalysed by 4-hydroxy-tetrahydrodipicolinate reductase: dapB.
Step 5: 2,3,4,5-Tetrahydrodipicolinate <=> LL-2,6-Diaminoheptanedioate. LL-2,6-Diaminoheptanedioate + 2-Oxoglutarate <=> 2,3,4,5-Tetrahydrodipicolinate + L-Glutamate + H2O (R07613, EC 2.6.1.83). Catalysed by LL-diaminopimelate aminotransferase: JJL45_00055.
Step 6: LL-2,6-Diaminoheptanedioate <=> meso-2,6-Diaminoheptanedioate (R02735, EC 5.1.1.7). Catalysed by diaminopimelate epimerase: JJL45_13115.
Step 7: meso-2,6-Diaminoheptanedioate => L-Lysine. meso-2,6-Diaminoheptanedioate <=> L-Lysine + CO2 (R00451, EC 4.1.1.20). Catalysed by diaminopimelate decarboxylase: lysA (JJL45_13340).

## Reaction sequence 2 (genes listed for only part of it)
Step 1: L-Aspartate => 4-Phospho-L-aspartate. Reaction R00480 (JJL45_00950, JJL45_01430, thrA), as in step 1 of reaction sequence 1.
Step 2: 4-Phospho-L-aspartate => L-Aspartate 4-semialdehyde. Reaction R02291 (JJL45_02815), as in step 2 of reaction sequence 1.
Step 3: L-Aspartate 4-semialdehyde => (2S,4S)-4-Hydroxy-2,3,4,5-tetrahydrodipicolinate. Reaction R10147 (JJL45_13020), as in step 3 of reaction sequence 1.
Step 4: (2S,4S)-4-Hydroxy-2,3,4,5-tetrahydrodipicolinate => 2,3,4,5-Tetrahydrodipicolinate. Reaction R04198 (dapB), as in step 4 of reaction sequence 1. Alternatively: Reaction R04199 (dapB), as in step 4 of reaction sequence 1.
Step 5: 2,3,4,5-Tetrahydrodipicolinate => N-Succinyl-2-L-amino-6-oxoheptanedioate. Succinyl-CoA + 2,3,4,5-Tetrahydrodipicolinate + H2O <=> CoA + N-Succinyl-2-L-amino-6-oxoheptanedioate (R04365, EC 2.3.1.117). Catalysed by 2,3,4,5-tetrahydropyridine-2,6-dicarboxylate N-succinyltransferase: JJL45_13210.
Step 6: N-Succinyl-2-L-amino-6-oxoheptanedioate <=> N-Succinyl-LL-2,6-diaminoheptanedioate. N-Succinyl-LL-2,6-diaminoheptanedioate + 2-Oxoglutarate <=> N-Succinyl-2-L-amino-6-oxoheptanedioate + L-Glutamate (R04475, EC 2.6.1.17). Catalysed by acetylornithine/N-succinyldiaminopimelate aminotransferase: JJL45_00270, JJL45_14170.
Step 7: N-Succinyl-LL-2,6-diaminoheptanedioate => LL-2,6-Diaminoheptanedioate. Reaction R02734. No gene is listed for this step.
Step 8: LL-2,6-Diaminoheptanedioate <=> meso-2,6-Diaminoheptanedioate. Reaction R02735 (JJL45_13115), as in step 6 of reaction sequence 1.
Step 9: meso-2,6-Diaminoheptanedioate => L-Lysine. Reaction R00451 (lysA), as in step 7 of reaction sequence 1.

## Further reactions
  meso-2,6-Diaminoheptanedioate => UDP-N-acetylmuramoyl-L-alanyl-gamma-D-glutamyl-meso-2,6-diaminopimelate. ATP + UDP-N-acetylmuramoyl-L-alanyl-D-glutamate + meso-2,6-Diaminoheptanedioate <=> ADP + Orthophosphate + UDP-N-acetylmuramoyl-L-alanyl-gamma-D-glutamyl-meso-2,6-diaminopimelate (R02788, EC 6.3.2.13). Catalysed by UDP-N-acetylmuramoyl-L-alanyl-D-glutamate--2,6-diaminopimelate ligase: JJL45_15200.
  UDP-N-acetylmuramoyl-L-alanyl-gamma-D-glutamyl-meso-2,6-diaminopimelate => UDP-N-acetylmuramoyl-L-alanyl-D-glutamyl-6-carboxy-L-lysyl-D-alanyl-D-alanine. ATP + UDP-N-acetylmuramoyl-L-alanyl-gamma-D-glutamyl-meso-2,6-diaminopimelate + D-Alanyl-D-alanine <=> ADP + Orthophosphate + UDP-N-acetylmuramoyl-L-alanyl-D-glutamyl-6-carboxy-L-lysyl-D-alanyl-D-alanine (R04617, EC 6.3.2.10). Catalysed by UDP-N-acetylmuramoyl-tripeptide--D-alanyl-D-alanine ligase: JJL45_05375.
  L-Homoserine <=> L-Aspartate 4-semialdehyde. L-Homoserine + NAD+ <=> L-Aspartate 4-semialdehyde + NADH + H+ (R01773, EC 1.1.1.3). Catalysed by bifunctional aspartokinase / homoserine dehydrogenase 1: thrA.
  L-Homoserine <=> L-Aspartate 4-semialdehyde. L-Homoserine + NADP+ <=> L-Aspartate 4-semialdehyde + NADPH + H+ (R01775, EC 1.1.1.3). Catalysed by bifunctional aspartokinase / homoserine dehydrogenase 1: thrA.

Name of this pathway: Lysine biosynthesis - Tamlana sp. s12
KEGG pathway tay00300
Class: Metabolism > Amino acid metabolism

## Modules complete in this genome
  Lysine biosynthesis, DAP aminotransferase pathway, aspartate => lysine (M00527)
